Tetrahydrofolate interconversion in Novosphingobium guangzhouense

Class: One-carbon metabolism. Proteins placed by automatic annotation (unreviewed entries).

Member: glycine hydroxymethyltransferase (EC 2.1.2.1); D-alanine 2-hydroxymethyltransferase (EC 2.1.2.7). Genes: glyA (A8V01_12535, A0A2K2G560)
  (6R)-5,10-methylene-5,6,7,8-tetrahydrofolate + glycine + H2O = (6S)-5,6,7,8-tetrahydrofolate + L-serine [RHEA:15481]
  (6R)-5,10-methylene-5,6,7,8-tetrahydrofolate + D-alanine + H2O = 2-methylserine + (6S)-5,6,7,8-tetrahydrofolate [RHEA:10064]
Member: methylenetetrahydrofolate reductase (NADH) (EC 1.5.1.54); methylenetetrahydrofolate reductase [NAD(P)H] (EC 1.5.1.20). Genes: A8V01_05355 (A0A2K2FZ40)
  (6S)-5-methyl-5,6,7,8-tetrahydrofolate + NAD(+) = (6R)-5,10-methylene-5,6,7,8-tetrahydrofolate + NADH + H(+) [RHEA:19821]
Member: methenyltetrahydrofolate cyclohydrolase (EC 3.5.4.9); methylenetetrahydrofolate dehydrogenase (NADP(+)) (EC 1.5.1.5). Genes: folD (A8V01_08585, A0A2K2FUJ2), folD (A8V01_25135, A0A2K2FWD6)
  (6R)-5,10-methenyltetrahydrofolate + H2O = (6R)-10-formyltetrahydrofolate + H(+) [RHEA:23700]
  (6R)-5,10-methylene-5,6,7,8-tetrahydrofolate + NADP(+) = (6R)-5,10-methenyltetrahydrofolate + NADPH [RHEA:22812]
